MapMan bin: RNA biosynthesis > transcriptional regulation > NF-Y transcription factor complex > component NF-YB
Species: Zea mays
Database: MapMan bin assignment (PLAZA 5.0)
Identifier: 15.5.49.2
Parent bin: RNA biosynthesis > transcriptional regulation > NF-Y transcription factor complex

Genes assigned to this bin (19):
LOC100273424, LOC100281247, LOC100281337, LOC100285917, LOC100304371, LOC103627669, LOC103640034, LOC103647828, LOC103648324, LOC103650792, LOC103653048, LOC103654015, LOC109941795, LOC109942015, LOC542390, LOC542498, Zm00001eb025330, Zm00001eb125090, Zm00001eb142040
